Folate polyglutamylation II

Organism: Zea mays ver5
Source: Plant Reactome R-ZMY-1119484; GO: tetrahydrofolylpolyglutamate biosynthetic process (GO:0046901)

Inferred computationally, by protein orthology, from the curated rice pathway; names of forms and residue numbers follow that pathway's proteins.

Part of: Cofactor biosyntheses

Steps in order:

Step 1: Folatepolyglutamate(n)
Reaction: a folylpolyglutamate(n+1) → L-Glu + a folylpolyglutamate(n)
Takes place in: cytosol
Catalyst: Zm00001eb353180, gamma-glutamyl-peptidase activity (EC 3.4.19.9)
Where:
  L-Glu = L-glutamate(1-)
Next: step 2

Step 2: a folylpolyglutamate(n)+L-glutamate+ATP->a folylpolyglutamate(n+1)+phosphate+ADP
Reaction: a folylpolyglutamate(n) + L-Glu + ATP → a folylpolyglutamate(n+1) + Pi + ADP
Takes place in: cytosol
Catalyst: Tetrahydrofolate synthase., tetrahydrofolylpolyglutamate synthase activity (EC 6.3.2.17)
Where:
  Tetrahydrofolate synthase. = any of Zm00001eb044170, Zm00001eb404110
Next: step 1

Participating genes (3): Zm00001eb044170, Zm00001eb353180, Zm00001eb404110